L-lysine degradation via saccharopine pathway in Geopseudomonas sagittaria

Class: Amino-acid degradation. Proteins placed by automatic annotation (unreviewed entries).

Sub-pathway: glutaryl-CoA from L-lysine
Step 6 of 6: dihydrolipoyllysine-residue succinyltransferase (EC 2.3.1.61). Genes: SAMN05216229_103292 (A0A1I5RDA1)
  N(6)-[(R)-dihydrolipoyl]-L-lysyl-[protein] + succinyl-CoA = N(6)-[(R)-S(8)-succinyldihydrolipoyl]-L-lysyl-[protein] + CoA [RHEA:15213]
